Clostridium baratii C146

Carbohydrate-active enzymes of this genome, by CAZy family (locus or protein name [GenBank protein]).
Taxonomy ID: 1561
Lineage: cellular organisms; Bacteria; Bacillati; Bacillota; Clostridia; Eubacteriales; Clostridiaceae; Clostridium
Glycoside Hydrolases (GH) in 50 proteins; GlycosylTransferases (GT) in 29 proteins; Carbohydrate Esterases (CE) in 7 proteins; Carbohydrate-Binding Modules (CBM) in 13 proteins

GH1
  QJR28_08055 [WWU79287.1]
  QJR28_04435 [WWU81399.1]
  QJR28_05160 [WWU81538.1]
  QJR28_11275 [WWU79907.1]
  QJR28_06885 [WWU81867.1]
  QJR28_12115 [WWU80072.1]
  QJR28_06730 [WWU81839.1]
  QJR28_04940 (LacG) [WWU81495.1]
  QJR28_05270 [WWU81559.1]
  QJR28_06080 [WWU81713.1]
GH2
  QJR28_07145 (UidA) [WWU81918.1]
GH2+CBM71+CBM71
  QJR28_11665 [WWU79984.1]
GH3
  QJR28_03250 [WWU81171.1]
  QJR28_07130 [WWU81915.1]
  QJR28_07140 [WWU81917.1]
  QJR28_06520 (NagZ) [WWU81798.1]
GH4
  QJR28_02490 [WWU81031.1]
GH13
  QJR28_10370 [WWU79732.1]
GH16+CBM4+CBM4+CBM4
  QJR28_05140 [WWU81534.1]
GH18
  QJR28_14335 [WWU80478.1]
  QJR28_03975 [WWU81309.1]
GH18+CBM5
  QJR28_12905 [WWU80229.1]
GH18+CBM5+CBM5
  QJR28_12775 [WWU80203.1]
GH20
  QJR28_13070 [WWU80259.1]
GH23
  QJR28_04545 [WWU81420.1]
GH25
  QJR28_11355 [WWU79923.1]
GH31
  QJR28_13125 [WWU80270.1]
GH32
  QJR28_11065 [WWU79868.1]
  QJR28_06420 [WWU81781.1]
GH35
  QJR28_01730 [WWU80910.1]
GH36
  QJR28_06745 [WWU81842.1]
GH38
  QJR28_11285 [WWU79909.1]
  QJR28_13080 [WWU80261.1]
GH42
  QJR28_06755 [WWU81844.1]
GH53+CBM13
  QJR28_04920 [WWU81491.1]
GH63
  QJR28_13425 (YgjK) [WWU80330.1]
GH73
  QJR28_07460 [WWU81980.1]
GH77
  QJR28_12570 (MalQ) [WWU80163.1]
GH85+CBM32
  QJR28_06070 [WWU81711.1]
GH125
  QJR28_13110 [WWU80267.1]
GH126
  QJR28_04550 [WWU81421.1]
GH170
  QJR28_12855 [WWU80219.1]
  QJR28_02485 [WWU81030.1]
GH190
  QJR28_00470 [WWU80679.1]
GHnc
  QJR28_05995 [WWU81697.1]
GT1
  QJR28_00225 (PssD) (fragment) [WWU80630.1]
  QJR28_00230 (PssE) (fragment) [WWU80631.1]
GT2
  QJR28_00265 [WWU80638.1]
  QJR28_00195 [WWU80624.1]
  QJR28_12750 [WWU80198.1]
  QJR28_11730 [WWU79996.1]
  QJR28_09045 [WWU79475.1]
  QJR28_00190 [WWU80623.1]
  QJR28_10225 [WWU79703.1]
  QJR28_12200 [WWU80089.1]
GT4
  QJR28_12285 [WWU80106.1]
  QJR28_12230 [WWU80095.1]
  QJR28_12295 [WWU80108.1]
  QJR28_12225 [WWU80094.1]
  QJR28_02525 [WWU81038.1]
  QJR28_02545 [WWU81042.1]
GT5
  QJR28_14000 (GlgA) [WWU80418.1]
  QJR28_13960 (GlgA) [WWU80414.1]
GT28
  QJR28_02615 [WWU81056.1]
  QJR28_10185 [WWU79695.1]
GT35
  QJR28_13995 [WWU80417.1]
  QJR28_13955 [WWU80413.1]
GT51
  QJR28_04205 [WWU81354.1]
  QJR28_09630 [WWU79587.1]
GT84+GH189+GH94
  QJR28_12510 [WWU80151.1]
GT119
  QJR28_08690 (SpovE) [WWU79407.1]
  QJR28_03125 (RodA) [WWU81146.1]
  QJR28_13400 [WWU80325.1]
GT128
  QJR28_12300 [WWU80109.1]
CE4
  QJR28_02395 [WWU81012.1]
  QJR28_08735 (PdaA) [WWU79416.1]
  QJR28_10350 [WWU79728.1]
  QJR28_08940 [WWU79455.1]
  QJR28_10755 [WWU79808.1]
CE7
  QJR28_06035 [WWU81704.1]
CE9
  QJR28_02830 (NagA) [WWU81092.1]
CBM12
  QJR28_00750 [WWU80734.1]
CBM32+CBM32+CBM32+CBM51+CBM32+CBM51+CBM51
  QJR28_03245 [WWU81170.1]
CBM48+GH13
  QJR28_12565 (PulA) [WWU80162.1]
  QJR28_08040 (PulA) [WWU79285.1]
  QJR28_14005 (GlgB) [WWU82102.1]
CBM50
  QJR28_02565 [WWU81046.1]